Gluconeogenesis in Photorhabdus luminescens

Class: Carbohydrate biosynthesis. Proteins placed by automatic annotation (unreviewed entries).

Member: pyruvate, water dikinase (EC 2.7.9.2). Genes: SAMN02982990_00977 (A0A1G5Q534)
  pyruvate + ATP + H2O = phosphoenolpyruvate + AMP + phosphate + 2 H(+) [RHEA:11364]
Member: glucose-6-phosphate isomerase (EC 5.3.1.9). Genes: pgi (SAMN02982990_03366, A0A1G5R905)
  alpha-D-glucose 6-phosphate = beta-D-fructose 6-phosphate [RHEA:11816]
Member: triose-phosphate isomerase (EC 5.3.1.1). Genes: tpiA (SAMN02982990_04260, A0A1G5RHA1)
  D-glyceraldehyde 3-phosphate = dihydroxyacetone phosphate [RHEA:18585]
Member: phosphoenolpyruvate carboxykinase (ATP) (EC 4.1.1.49). Genes: pckA (SAMN02982990_01437, A0A1G5QDX6)
  oxaloacetate + ATP = phosphoenolpyruvate + ADP + CO2 [RHEA:18617]
